Pathway: Selenocompound metabolism - Methanomethylovorans hollandica
KEGG pathway mhz00450
Organism: Methanomethylovorans hollandica (Prokaryotes > Archaea > Methanobacteriota > Methanomethylovorans)
Projected from a reference pathway through KEGG orthologs, so not all of it need apply to this organism.
Class: Metabolism > Metabolism of other amino acids

[Reactions]
- L-Selenocysteine => L-Alanine + Hydrogen selenide. L-Selenocysteine + Reduced acceptor <=> Hydrogen selenide + L-Alanine + Acceptor (R03599, EC 4.4.1.16). Catalysed by cysteine desulfurase / selenocysteine lyase: Metho_2171.
- Selenohomocysteine => L-Selenomethionine. Selenohomocysteine + 5-Methyltetrahydropteroyltri-L-glutamate <=> L-Selenomethionine + Tetrahydropteroyltri-L-glutamate (R09365, EC 2.1.1.14). Catalysed by 5-methyltetrahydropteroyltriglutamate--homocysteine methyltransferase: Metho_2427.
- L-Selenomethionine => Selenomethionyl-tRNA(Met). ATP + L-Selenomethionine + tRNA(Met) <=> AMP + Diphosphate + Selenomethionyl-tRNA(Met) (R04773, EC 6.1.1.10). Catalysed by methionyl-tRNA synthetase: Metho_2371.
- Selenite => Hydrogen selenide. Hydrogen selenide + 3 NADP+ + 3 H2O <=> Selenite + 3 NADPH + 5 H+ (R03596, EC 1.8.1.9). Catalysed by thioredoxin reductase (NADPH): Metho_0930.
- Methylselenic acid => Methaneselenol. 2 NADPH + 2 H+ + Methylselenic acid <=> 2 NADP+ + 2 H2O + Methaneselenol (R09372, EC 1.8.1.9). Catalysed by thioredoxin reductase (NADPH): Metho_0930.
